Organism: Dioscorea dumetorum
Source: MapMan bin assignment (PLAZA 5.0)

Genes assigned to this bin (2):
- DDU556G1367
- DDU582G0011

MapMan bin: Protein translocation > nucleus > nucleocytoplasmic transport > Ran-activating protein (Ran-GAP)
Identifier: 23.5.1.4
Parent bin: Protein translocation > nucleus > nucleocytoplasmic transport
